Fatty acid beta-oxidation in Corynebacterium mustelae

Class: Lipid metabolism. Proteins placed by automatic annotation (unreviewed entries).

Member: 3-hydroxyacyl-CoA dehydrogenase (EC 1.1.1.35). Genes: CMUST_11990 (A0A0G3GZY4)
  a (3S)-3-hydroxyacyl-CoA + NAD(+) = a 3-oxoacyl-CoA + NADH + H(+) [RHEA:22432]
